MapMan bin: Protein biosynthesis > cytosolic ribosome > large subunit (LSU) > LSU proteome component > RPL27a component
Species: Arabidopsis thaliana
Database: MapMan bin assignment (Mercator4 X4, Ensembl Plants 39)
Identifier: 17.1.1.1.28
Parent bin: Protein biosynthesis > cytosolic ribosome > large subunit (LSU) > LSU proteome component

Genes assigned to this bin (2):
- RPL27AB (Ribosomal protein L18e/L15 superfamily protein)
- AT1G12960 (Ribosomal protein L18e/L15 superfamily protein)
